Organism: Achromobacter aloeverae. Proteins placed by automatic annotation (unreviewed entries).

Sub-pathway: 1-deoxy-D-xylulose 5-phosphate from D-glyceraldehyde 3-phosphate and pyruvate
Step 1 of 1: 1-deoxy-D-xylulose-5-phosphate synthase (EC 2.2.1.7). Genes: dxs (C7R54_26925, A0A4Q1HDQ2)
  D-glyceraldehyde 3-phosphate + pyruvate + H(+) = 1-deoxy-D-xylulose 5-phosphate + CO2 [RHEA:12605]

Pathway: 1-deoxy-D-xylulose 5-phosphate biosynthesis (metabolic intermediate biosynthesis) in Achromobacter aloeverae.
